Thiamine diphosphate biosynthesis in Pseudomonas arsenicoxydans

Class: Cofactor biosynthesis. Proteins placed by automatic annotation (unreviewed entries).

Sub-pathway: thiamine phosphate from 4-amino-2-methyl-5-diphosphomethylpyrimidine and 4-methyl-5-(2-phosphoethyl)-thiazole
Step 1 of 1: thiamine phosphate synthase (EC 2.5.1.3). Genes: thiE (CUN61_09205, A0A1H0G2G6)
  4-methyl-5-(2-phosphooxyethyl)-thiazole + 4-amino-2-methyl-5-(diphosphooxymethyl)pyrimidine + H(+) = thiamine phosphate + diphosphate [RHEA:22328]
  2-(2-carboxy-4-methylthiazol-5-yl)ethyl phosphate + 4-amino-2-methyl-5-(diphosphooxymethyl)pyrimidine + 2 H(+) = thiamine phosphate + CO2 + diphosphate [RHEA:47848]
  2-[(2R,5Z)-2-carboxy-4-methylthiazol-5(2H)-ylidene]ethyl phosphate + 4-amino-2-methyl-5-(diphosphooxymethyl)pyrimidine + 2 H(+) = thiamine phosphate + CO2 + diphosphate [RHEA:47844]

Sub-pathway: thiamine diphosphate from thiamine phosphate
Step 1 of 1: thiamine-phosphate kinase (EC 2.7.4.16). Genes: thiL (CUN61_08750, A0A4P6G0F0)
  thiamine phosphate + ATP = thiamine diphosphate + ADP [RHEA:15913]

Not placed at a step:
Member: tRNA uracil 4-sulfurtransferase (EC 2.8.1.4). Genes: thiI (CUN61_03170, A0A4P6FVV7)
  [ThiI sulfur-carrier protein]-S-sulfanyl-L-cysteine + a uridine in tRNA + 2 reduced [2Fe-2S]-[ferredoxin] + ATP + H(+) = [ThiI sulfur-carrier protein]-L-cysteine + a 4-thiouridine in tRNA + 2 oxidized [2Fe-2S]-[ferredoxin] + AMP + diphosphate [RHEA:24176]
  [ThiS sulfur-carrier protein]-C-terminal Gly-Gly-AMP + S-sulfanyl-L-cysteinyl-[cysteine desulfurase] + AH2 = [ThiS sulfur-carrier protein]-C-terminal-Gly-aminoethanethioate + L-cysteinyl-[cysteine desulfurase] + A + AMP + 2 H(+) [RHEA:43340]
Member: phosphomethylpyrimidine synthase (EC 4.1.99.17). Genes: thiC (CUN61_02325, A0A4P6FWQ6)
  5-amino-1-(5-phospho-beta-D-ribosyl)imidazole + S-adenosyl-L-methionine = 4-amino-2-methyl-5-(phosphooxymethyl)pyrimidine + CO + 5'-deoxyadenosine + formate + L-methionine + 3 H(+) [RHEA:24840]
Member: thiazole synthase (EC 2.8.1.10). Genes: thiG (CUN61_06940, A0A4P6G157)
  [ThiS sulfur-carrier protein]-C-terminal-Gly-aminoethanethioate + 2-iminoacetate + 1-deoxy-D-xylulose 5-phosphate = [ThiS sulfur-carrier protein]-C-terminal Gly-Gly + 2-[(2R,5Z)-2-carboxy-4-methylthiazol-5(2H)-ylidene]ethyl phosphate + 2 H2O + H(+) [RHEA:26297]
Other members. Genes: CUN61_09210 (A0A4P6FYQ1), thiO (CUN61_09770, A0A4P6GFM4)
